Pathway: Protein export - Halapricum salinum
KEGG pathway hsn03060
Organism: Halapricum salinum (Prokaryotes > Archaea > Methanobacteriota > Halapricum)
Projected from a reference pathway through KEGG orthologs, so not all of it need apply to this organism.
Class: Genetic Information Processing > Folding, sorting and degradation

## Genes
  secY (DV733_00030): preprotein translocase subunit SecY [K03076]
  DV733_02035: preprotein translocase subunit SecD [K03072]
  DV733_02040: protein translocase subunit SecF [K03074]
  DV733_06435: signal recognition particle protein [K03106; EC 3.6.5.4]
  ffs (DV733_05895): signal recognition particle sRNA [K01983]
  DV733_06410: signal recognition particle-docking protein FtsY [K03110]
  DV733_15940: protein translocase SEC61 complex subunit gamma [K07342]
  DV733_15300: signal recognition particle protein Srp19 [K03105]
  DV733_16985: ArsA family ATPase [K01551; EC 7.3.2.7, 7.3.-.-]
  DV733_06705: arsenic-transporting ATPase [K01551; EC 7.3.2.7, 7.3.-.-]
  tatA (DV733_14935): twin-arginine translocase TatA/TatE family subunit [K03116]
  DV733_11560: preprotein translocase subunit TatC [K03118]
  DV733_11565: preprotein translocase subunit TatC [K03118]
  DV733_01450: signal peptidase I [K13280; EC 3.4.21.89]
  DV733_07020: S26 family signal peptidase [K13280; EC 3.4.21.89]
  DV733_16020: signal peptidase I [K13280; EC 3.4.21.89]
  DV733_13050: signal peptidase I [K13280; EC 3.4.21.89]
